3-phosphoinositide degradation in Penicillium griseofulvum
Subsystem of Pgriseofulvum (Penicillium-GEMs), a genome-scale metabolic model of Penicillium griseofulvum. It holds 4 reactions and 4 genes.
The model file names no subsystems; reactions are grouped by the subsystem or pathway that their identifiers have in BiGG, VMH, KEGG or MetaCyc, so a group may be only a fragment of its pathway.

1. no name ENZRXNT9-772
   H2O + a 1-phosphatidyl-1D-myo-inositol 4,5-bisphosphate -> a 1-phosphatidyl-1D-myo-inositol 4-phosphate + phosphate  (CCO-CYTOSOL)
   Genes: KXG51378.1

2. no name ENZRXN-17113
   a 1-phosphatidyl-1D-myo-inositol 4-phosphate + H2O -> an L-1-phosphatidyl-inositol + phosphate  (CCO-CYTOSOL)
   Genes: KXG53748.1

3. no name ENZRXN-17105
   H2O + a 1-phosphatidyl-1D-myo-inositol 3-phosphate -> phosphate + an L-1-phosphatidyl-inositol  (CCO-CYTOSOL)
   Genes: KXG47004.1

4. no name ENZRXN-17058
   H2O + a 1-phosphatidyl-1D-myo-inositol 3,4-bisphosphate -> a 1-phosphatidyl-1D-myo-inositol 4-phosphate + phosphate  (CCO-CYTOSOL)
   Genes: KXG50535.1